Aminoacyl-tRNA biosynthesis - Nitrosococcus watsonii
KEGG pathway nwa00970
Organism: Nitrosococcus watsonii (Prokaryotes > Bacteria > other Gammaproteobacteria > Nitrosococcus)
Genes are placed on KEGG's reference pathway by orthology. The organism may not use every step.
Class: Genetic Information Processing > Translation

## Reactions
L-Tyrosine => L-Tyrosyl-tRNA(Tyr). ATP + L-Tyrosine + tRNA(Tyr) <=> AMP + Diphosphate + L-Tyrosyl-tRNA(Tyr) (R02918, EC 6.1.1.1). Catalysed by tyrosyl-tRNA synthetase: Nwat_0778.
L-Alanine => L-Alanyl-tRNA. ATP + L-Alanine + tRNA(Ala) <=> AMP + Diphosphate + L-Alanyl-tRNA (R03038, EC 6.1.1.7). Catalysed by alanyl-tRNA synthetase: Nwat_0794.
L-Arginine => L-Arginyl-tRNA(Arg). ATP + L-Arginine + tRNA(Arg) <=> AMP + Diphosphate + L-Arginyl-tRNA(Arg) (R03646, EC 6.1.1.19). Catalysed by arginyl-tRNA synthetase: Nwat_0025.
L-Asparaginyl-tRNA(Asn) => L-Aspartyl-tRNA(Asn). L-Asparaginyl-tRNA(Asn) + L-Glutamate + Orthophosphate + ADP <=> L-Aspartyl-tRNA(Asn) + L-Glutamine + ATP + H2O (R04212, EC 6.3.5.6). Catalysed by aspartyl-tRNA(Asn)/glutamyl-tRNA(Gln) amidotransferase subunit A: Nwat_0481; aspartyl-tRNA(Asn)/glutamyl-tRNA(Gln) amidotransferase subunit B: Nwat_1087; aspartyl-tRNA(Asn)/glutamyl-tRNA(Gln) amidotransferase subunit C: Nwat_0482.
L-Cysteine => L-Cysteinyl-tRNA(Cys). ATP + L-Cysteine + tRNA(Cys) <=> AMP + Diphosphate + L-Cysteinyl-tRNA(Cys) (R03650, EC 6.1.1.16). Catalysed by cysteinyl-tRNA synthetase: Nwat_2081.
L-Glutamate => L-Glutamyl-tRNA(Gln). ATP + L-Glutamate + tRNA(Gln) <=> AMP + Diphosphate + L-Glutamyl-tRNA(Gln) (R03651, EC 6.1.1.24). Catalysed by nondiscriminating glutamyl-tRNA synthetase: Nwat_2082.
Glutaminyl-tRNA => L-Glutamyl-tRNA(Gln). Glutaminyl-tRNA + L-Glutamate + Orthophosphate + ADP <=> L-Glutamyl-tRNA(Gln) + L-Glutamine + ATP + H2O (R03905, EC 6.3.5.7). Catalysed by aspartyl-tRNA(Asn)/glutamyl-tRNA(Gln) amidotransferase subunit A: Nwat_0481; aspartyl-tRNA(Asn)/glutamyl-tRNA(Gln) amidotransferase subunit B: Nwat_1087; aspartyl-tRNA(Asn)/glutamyl-tRNA(Gln) amidotransferase subunit C: Nwat_0482.
Glycine => Glycyl-tRNA(Gly). ATP + Glycine + tRNA(Gly) <=> AMP + Diphosphate + Glycyl-tRNA(Gly) (R03654, EC 6.1.1.14). Catalysed by glycyl-tRNA synthetase alpha chain: Nwat_2731; glycyl-tRNA synthetase beta chain: Nwat_2730.
L-Histidine => L-Histidyl-tRNA(His). ATP + L-Histidine + tRNA(His) <=> AMP + Diphosphate + L-Histidyl-tRNA(His) (R03655, EC 6.1.1.21). Catalysed by histidyl-tRNA synthetase: Nwat_0769.
L-Isoleucine => L-Isoleucyl-tRNA(Ile). ATP + L-Isoleucine + tRNA(Ile) <=> AMP + Diphosphate + L-Isoleucyl-tRNA(Ile) (R03656, EC 6.1.1.5). Catalysed by isoleucyl-tRNA synthetase: Nwat_2109.
L-Leucine => L-Leucyl-tRNA. ATP + L-Leucine + tRNA(Leu) <=> AMP + Diphosphate + L-Leucyl-tRNA (R03657, EC 6.1.1.4). Catalysed by leucyl-tRNA synthetase: Nwat_0451.
L-Lysine => L-Lysyl-tRNA. ATP + L-Lysine + tRNA(Lys) <=> AMP + Diphosphate + L-Lysyl-tRNA (R03658, EC 6.1.1.6). Catalysed by lysyl-tRNA synthetase, class I: Nwat_1508.
L-Methionine => L-Methionyl-tRNA. ATP + L-Methionine + tRNA(Met) <=> AMP + Diphosphate + L-Methionyl-tRNA (R03659, EC 6.1.1.10). Catalysed by methionyl-tRNA synthetase: Nwat_2066.
L-Methionyl-tRNA + 10-Formyltetrahydrofolate <=> Tetrahydrofolate + N-Formylmethionyl-tRNA (R03940, EC 2.1.2.9). Catalysed by methionyl-tRNA formyltransferase: Nwat_3072.
L-Phenylalanine => L-Phenylalanyl-tRNA(Phe). ATP + L-Phenylalanine + tRNA(Phe) <=> AMP + Diphosphate + L-Phenylalanyl-tRNA(Phe) (R03660, EC 6.1.1.20). Catalysed by phenylalanyl-tRNA synthetase alpha chain: Nwat_1875; phenylalanyl-tRNA synthetase beta chain: Nwat_1874.
L-Proline => L-Prolyl-tRNA(Pro). ATP + L-Proline + tRNA(Pro) <=> AMP + Diphosphate + L-Prolyl-tRNA(Pro) (R03661, EC 6.1.1.15). Catalysed by prolyl-tRNA synthetase: Nwat_0763.
L-Serine => L-Seryl-tRNA(Ser). ATP + L-Serine + tRNA(Ser) <=> AMP + Diphosphate + L-Seryl-tRNA(Ser) (R03662, EC 6.1.1.11). Catalysed by seryl-tRNA synthetase: Nwat_1996.
L-Threonine => L-Threonyl-tRNA(Thr). ATP + L-Threonine + tRNA(Thr) <=> AMP + Diphosphate + L-Threonyl-tRNA(Thr) (R03663, EC 6.1.1.3). Catalysed by threonyl-tRNA synthetase: Nwat_1879.
L-Tryptophan => L-Tryptophanyl-tRNA(Trp). ATP + L-Tryptophan + tRNA(Trp) <=> AMP + Diphosphate + L-Tryptophanyl-tRNA(Trp) (R03664, EC 6.1.1.2). Catalysed by tryptophanyl-tRNA synthetase: Nwat_1994.
L-Valine => L-Valyl-tRNA(Val). ATP + L-Valine + tRNA(Val) <=> AMP + Diphosphate + L-Valyl-tRNA(Val) (R03665, EC 6.1.1.9). Catalysed by valyl-tRNA synthetase: Nwat_1937.
L-Aspartate => L-Aspartyl-tRNA(Asp). tRNA(Asp) + L-Aspartate + ATP <=> L-Aspartyl-tRNA(Asp) + Diphosphate + AMP (R05577, EC 6.1.1.12). Catalysed by aspartyl-tRNA synthetase: Nwat_0398.
L-Glutamate => L-Glutamyl-tRNA(Glu). tRNA(Glu) + L-Glutamate + ATP <=> L-Glutamyl-tRNA(Glu) + Diphosphate + AMP (R05578, EC 6.1.1.17, 6.1.1.24). Catalysed by glutamyl-tRNA synthetase: Nwat_0365; nondiscriminating glutamyl-tRNA synthetase: Nwat_2082.
L-Serine => L-Seryl-tRNA(Sec). ATP + L-Serine + tRNA(Sec) <=> AMP + Diphosphate + L-Seryl-tRNA(Sec) (R08218, EC 6.1.1.11). Catalysed by seryl-tRNA synthetase: Nwat_1996.

## Other genes on the map
Nwat_R0007: tRNA-Ala [K14218]
Nwat_R0018: tRNA-Ala [K14218]
Nwat_R0027: tRNA-Ala [K14218]
Nwat_R0004: tRNA-Arg [K14219]
Nwat_R0014: tRNA-Arg [K14219]
Nwat_R0038: tRNA-Arg [K14219]
Nwat_R0044: tRNA-Arg [K14219]
Nwat_R0043: tRNA-Asn [K14220]
Nwat_R0026: tRNA-Asp [K14221]
Nwat_R0036: tRNA-Cys [K14222]
Nwat_R0006: tRNA-Gln [K14223]
Nwat_R0052: tRNA-Gln [K14223]
Nwat_R0015: tRNA-Glu [K14224]
Nwat_R0028: tRNA-Glu [K14224]
Nwat_R0035: tRNA-Gly [K14225]
Nwat_R0040: tRNA-Gly [K14225]
Nwat_R0049: tRNA-Gly [K14225]
Nwat_R0022: tRNA-His [K14226]
Nwat_R0017: tRNA-Ile [K14227]
Nwat_R0011: tRNA-Leu [K14228]
Nwat_R0033: tRNA-Leu [K14228]
Nwat_R0034: tRNA-Leu [K14228]
Nwat_R0054: tRNA-Leu [K14228]
Nwat_R0002: tRNA-Lys [K14229]
Nwat_R0023: tRNA-Lys [K14229]
Nwat_R0001: tRNA-Met [K14230]
Nwat_R0024: tRNA-Met [K14230]
Nwat_R0051: tRNA-Met [K14230]
Nwat_R0053: tRNA-Phe [K14231]
Nwat_R0041: tRNA-Pro [K14232]
Nwat_R0045: tRNA-Pro [K14232]
Nwat_R0055: tRNA-Pro [K14232]
Nwat_R0009: tRNA-Ser [K14233]
Nwat_R0012: tRNA-Ser [K14233]
Nwat_R0021: tRNA-Ser [K14233]
Nwat_R0032: tRNA-Ser [K14233]
Nwat_R0003: tRNA-Thr [K14234]
Nwat_R0037: tRNA-Thr [K14234]
Nwat_R0048: tRNA-Thr [K14234]
Nwat_R0046: tRNA-Trp [K14235]
Nwat_R0047: tRNA-Trp [K14235]
Nwat_R0050: tRNA-Tyr [K14236]
Nwat_R0013: tRNA-Val [K14237]
Nwat_R0025: tRNA-Val [K14237]
Nwat_R0042: tRNA-Val [K14237]
